# Protein homeostasis > proteolysis > threonine-type peptidase activities > T3-class gamma-glutamyl transpeptidase (GGT)

Organism: Schrenkiella parvula
Source: MapMan bin assignment (PLAZA 5.0)

Genes assigned to this bin (5):
- Sp7g27120
- Sp7g36240
- Sp7g27130
- Sp7g36250
- Sp7g27140

Identifier: 19.4.4.1
Parent bin: Protein homeostasis > proteolysis > threonine-type peptidase activities
